Disease: Fanconi renotubular syndrome 3
Species: Mus musculus
Database: Rat Genome Database disease ontology annotations
Description: A Fanconi syndrome that is characterized by characterized by rickets, impaired growth, glucosuria, generalized aminoaciduria, phosphaturia, metabolic acidosis, and low molecular weight proteinuria and that has material basis in heterozygous mutation in the EHHADH gene on chromosome 3q27.
Identifier: DOID:0080759
Synonyms: EHHADH-RELATED CONDITION; Fanconi syndrome 3; FRTS3
Parent terms: is a autosomal dominant disease; is a Fanconi syndrome
Evidence codes: ISO sequence orthology

Genes annotated directly (1):
- Ehhadh (enoyl-Coenzyme A, hydratase/3-hydroxyacyl Coenzyme A dehydrogenase): ISO from OMIM; ISO from ClinVar PMID:25741868
